A KEGG organism pathway
Organism: Loktanella salsilacus (Prokaryotes > Bacteria > Alphaproteobacteria > Loktanella)
Derived from the reference map by orthology, which does not show that the pathway is active here.

[Reaction sequence 1]
(1) D-Glucose 1-phosphate => dTDP-glucose. dTTP + D-Glucose 1-phosphate <=> Diphosphate + dTDP-glucose (R02328, EC 2.7.7.24). Catalysed by glucose-1-phosphate thymidylyltransferase: rfbA (KBK07_16020).
(2) dTDP-glucose => dTDP-4-oxo-6-deoxy-D-glucose. dTDP-glucose <=> dTDP-4-oxo-6-deoxy-D-glucose + H2O (R06513, EC 4.2.1.46). Catalysed by dTDP-glucose 4,6-dehydratase: rfbB (KBK07_16010).
(3) dTDP-4-oxo-6-deoxy-D-glucose <=> dTDP-4-dehydro-beta-L-rhamnose (R06514, EC 5.1.3.13). Catalysed by dTDP-4-dehydrorhamnose 3,5-epimerase: rfbC (KBK07_16005).
(4) dTDP-4-dehydro-beta-L-rhamnose => dTDP-L-rhamnose. dTDP-L-rhamnose + NADP+ <=> dTDP-4-dehydro-beta-L-rhamnose + NADPH + H+ (R02777, EC 1.1.1.133). Catalysed by dTDP-4-dehydrorhamnose reductase: rfbD (KBK07_16015).

[Further reactions]
* D-Glucose 1-phosphate <=> D-Glucose 6-phosphate (R08639, EC 5.4.2.2). Catalysed by phosphoglucomutase: KBK07_13320.
* 1D-myo-Inositol 3-phosphate => myo-Inositol. 1D-myo-Inositol 3-phosphate + H2O <=> myo-Inositol + Orthophosphate (R01187, EC 3.1.3.25). Catalysed by myo-inositol-1(or 4)-monophosphatase: KBK07_11265, KBK07_14555.
* myo-Inositol => 2,4,6/3,5-Pentahydroxycyclohexanone. myo-Inositol + NAD+ <=> 2,4,6/3,5-Pentahydroxycyclohexanone + NADH + H+ (R01183, EC 1.1.1.18). Catalysed by myo-inositol 2-dehydrogenase / D-chiro-inositol 1-dehydrogenase: iolG (KBK07_07070), KBK07_09310.
* D-Glucose => D-Glucose 6-phosphate. ATP + D-Glucose <=> ADP + D-Glucose 6-phosphate (R00299, EC 2.7.1.2). Catalysed by glucokinase: KBK07_06265.

The pathway described above: Streptomycin biosynthesis - Loktanella salsilacus
KEGG pathway lsal00521
Class: Metabolism > Biosynthesis of other secondary metabolites

[Modules complete in this genome]
* dTDP-L-Rha biosynthesis, Glc-1P => dTDP-L-Rha (M00793)
